Mureine biosynthesis in Candidatus Nitrosotenuis cloacae SAT1

Genome GCF_000955905.1 (Nitrososphaerota); 3 of 11 orthologous groups present.

- Rfe, UDP-N-acetylmuramyl pentapeptide phosphotransferase/UDP-N-acetylglucosamine-1-phosphate transferase (COG0472; EC 2.7.8.13): SU86_RS01645 (WP_048186982.1, 337 aa)
  UDP-N-acetyl-alpha-D-muramoyl-L-alanyl-gamma-D-glutamyl-L-lysyl-D-alanyl-D-alanine + di-trans,octa-cis-undecaprenyl phosphate = Mur2Ac(oyl-L-Ala-gamma-D-Glu-L-Lys-D-Ala-D-Ala)-di-trans,octa-cis-undecaprenyl diphosphate + UMP
- MurG, UDP-N-acetylglucosamine:LPS N-acetylglucosamine transferase (COG0707; EC 2.4.1.227): SU86_RS01235 (WP_048189020.1, 342 aa)
  Mur2Ac(oyl-L-Ala-gamma-D-Glu-L-Lys-D-Ala-D-Ala)-di-trans,octa-cis-undecaprenyl diphosphate + UDP-N-acetyl-alpha-D-glucosamine = beta-D-GlcNAc-(1->4)-Mur2Ac(oyl-L-Ala-gamma-D-Glu-L-Lys-D-Ala-D-Ala)-di-trans,octa-cis-undecaprenyl diphosphate + UDP + H(+)
- MurI, Glutamate racemase (COG0796; EC 5.1.1.3): SU86_RS00320 (WP_048186735.1, 255 aa)
  L-glutamate = D-glutamate
Not found in this genome: MurA (COG0766), MurB (COG0812), MurC (COG0773), MurD (COG0771), MurE (COG0769), MurF (COG0770), DdlA (COG1181), Alr (COG0787)
